Pathway: Huntington disease - Mus musculus (house mouse)
KEGG pathway mmu05016
Organism: Mus musculus (house mouse) (Eukaryotes > Animals > Mammals > Rodents)
Class: Human Diseases > Neurodegenerative disease

Huntington disease (HD) is an autosomal-dominant neurodegenerative disorder that primarily affects medium spiny striatal neurons (MSN). The symptoms are choreiform, involuntary movements, personality changes and dementia. HD is caused by a CAG repeat expansion in the IT15 gene, which results in a long stretch of polyglutamine (polyQ) close to the amino-terminus of the HD protein huntingtin (Htt). Mutant Htt (mHtt) has effects both in the cytoplasm and in the nucleus. Full-length huntingtin is cleaved by proteases in the cytoplasm, leading to the formation of cytoplasmic and neuritic aggregates. mHtt also alters vesicular transport and recycling, causes cytosolic and mitochondrial Ca2+  overload, triggers endoplasmic reticulum stress through proteasomal dysfunction, and impairs autophagy function, increasing neuronal death susceptibility. N-terminal fragments containing the polyQ strech translocate to the nucleus where they impair transcription and induce neuronal death.

## Interactions and regulation
Key: -> activation, -| inhibition, => induced expression, =| repressed expression, --- binding, -+- dissociation, ..> indirect effect, -/- lost interaction, ... state change.
Htt -/- Rest
the complex of Rest + Rcor1 + Sin3a + Hdac2/Hdac1 =| Bdnf
Htt -/- the complex of Clta/Cltc/Cltb + Ap2a1 group (Ap2a1, Ap2a2, Ap2m1, Ap2s1, Ap2b1) + Hip1
Htt -> Mapk10/Mapk8/Mapk9
Mapk10/Mapk8/Mapk9 -| Kif5a group (Kif5a, Kif5b, Kif5c, Klc1, Klc2, Klc3, Klc4) (phosphorylation)
Htt -/- Hip1
the complex of Hip1 + Ift57 + Casp8 -> Casp3
the complex of Creb1 group (Creb1, Creb3, Creb3l2, Creb3l3, Creb5, Creb3l1, Creb3l4) + Htt + Taf4/Taf4b -/- Ppargc1a
Ppargc1a -/- Tfam; Nrf1; Sod1; Sod2; Gpx1 group (Gpx1, Gpx2, Gpx3, Gpx5, Gpx7, Gpx8, Gpx6)
Htt -| Stx1a
Stx1a -| Cacna1b
the complex of Htt + Trp53 => Bax; Bbc3
L-Glutamate -> Grm5; Grin1/Grin2b; Gria1 group (Gria1, Gria2, Gria4, Gria3)
Grm5 -> Gnaq
Gnaq -> Plcb1 group (Plcb1, Plcb2, Plcb3, Plcb4)
Plcb1 group -> D-myo-Inositol 1,4,5-trisphosphate
D-myo-Inositol 1,4,5-trisphosphate -> Itpr1
Dlg4 -> Grin1/Grin2b
Calcium cation -> Tgm2
Htt -> Itpr1
Htt -| Sdhc group (Sdhc, Sdhd, Sdha, Sdhb); Uqcrq group (Uqcrq, Uqcrc1, Uqcr10, Cyc1, Uqcrh, Uqcr11, Uqcrfs1, Uqcrc2, Uqcrb, mt-Cytb)
Htt -| Kcnj10 (indirect effect)
the complex of Ern1 + Traf2 -> Map3k5
Map3k5 -> Map2k7
Map2k7 -> Mapk10/Mapk8/Mapk9 (phosphorylation)
Htt -> Map3k10
Htt -| the complex of Psma2 group (Psma2, Psma3, Psmb1, Psmb4, Psmb5, Psmb6, Psmb7, Psma1, Psma4, Psma5, Psma6, Psma7, Psmb2, Psmb3, Psma8) + Psmd7 group (Psmd7, Psmc1, Psmc2, Psmc3, Psmc5, Psmd4, Sem1, Psmd2, Psmd3, Psmc4, Psmd13, Adrm1, Psmd8, Psmd14, Psmd6, Psmd12, Psmc6, Psmd9, Psmd11, Psmd1)
Map3k10 -> Map2k7 (phosphorylation)
Cycs/Cyct -> Casp9
Casp9 -> Casp3
Apaf1 -> Casp9
Mtor -| the complex of Ulk1/Ulk2 + Atg13 + Rb1cc1 + Atg101 (phosphorylation)
Ambra1 -> Becn1 (phosphorylation)
Htt -| Becn1
Atg2a/Atg2b --- Wipi1/Wipi2
Rb1cc1 -> the complex of Becn1 + Pik3r4 + Nrbf2 + Pik3c3 + Atg14 (phosphorylation)
the complex of Becn1 + Pik3r4 + Nrbf2 + Pik3c3 + Atg14 -> 1-Phosphatidyl-1D-myo-inositol 3-phosphate
1-Phosphatidyl-1D-myo-inositol 3-phosphate -> Wipi1/Wipi2

## Genes
Ndufb4c (100041273): predicted pseudogene 3244 [K03960]
Ndufb4b (100042503): NADH dehydrogenase [ubiquinone] 1 beta subcomplex subunit 4 [K03960]
Dnah7c (100101919): dynein, axonemal, heavy chain 7C [K10408]
Gm19340 (100502727): NADH dehydrogenase [ubiquinone] 1 alpha subcomplex subunit 5-like [K03949]
Atg14 (100504663): beclin 1-associated autophagy-related key regulator [K17889]
Ndufb1 (102631912): nADH dehydrogenase [ubiquinone] 1 beta subcomplex subunit 1 [K03957]
Gm6293 (102633050): cytochrome b-c1 complex subunit 9-like [K00419]
Gm11633 (102633230): cytochrome c oxidase subunit 5A, mitochondrial-like [K02264]
Ndufab1-ps (102634451): acyl carrier protein, mitochondrial-like [K03955]
Ndufb11 (104130): NADH dehydrogenase [ubiquinone] 1 beta subcomplex subunit 11, mitochondrial [K11351]
Dnal1 (105000): dynein axonemal light chain 1 isoform 1 [K10411]
Ppif (105675): peptidyl-prolyl cis-trans isomerase F, mitochondrial precursor [K09565; EC 5.2.1.8]
Grm5 (108071): metabotropic glutamate receptor 5 isoform b precursor [K04604]
Dnah5 (110082): dynein axonemal heavy chain 5 [K10408]
Dnah12 (110083): dynein axonemal heavy chain 12 [K10408]
Dnah1 (110084): dynein axonemal heavy chain 1 [K10408]
Cox6b1 (110323): cytochrome c oxidase subunit 6B1 [K02267]
Slc25a4 (11739): ADP/ATP translocase 1 [K05863]
Slc25a5 (11740): ADP/ATP translocase 2 [K05863]
Ap2a1 (11771): AP-2 complex subunit alpha-1 isoform a [K11824]
Ap2a2 (11772): AP-2 complex subunit alpha-2 isoform 2 [K11824]
Ap2m1 (11773): AP-2 complex subunit mu isoform 1 [K11826]
Apaf1 (11783): apoptotic protease-activating factor 1 isoform 1 [K02084]
Atp5f1a (11946): ATP synthase subunit alpha, mitochondrial precursor [K02132]
Atp5f1b (11947): ATP synthase subunit beta, mitochondrial precursor [K02133; EC 7.1.2.2]
Atp5f1c (11949): ATP synthase subunit gamma, mitochondrial isoform a [K02136]
Atp5pb (11950): ATP synthase F(0) complex subunit B1, mitochondrial isoform 1 [K02127]
Atp5mc1 (11951): ATP synthase F(0) complex subunit C1, mitochondrial [K02128]
Atp5pf (11957): ATP synthase-coupling factor 6, mitochondrial precursor [K02131]
Bax (12028): apoptosis regulator BAX isoform 1 [K02159]
Bdnf (12064): brain-derived neurotrophic factor isoform 2 preproprotein [K04355]
Cacna1b (12287): voltage-dependent N-type calcium channel subunit alpha-1B isoform 1 [K04849]
Casp3 (12367): caspase-3 [K02187; EC 3.4.22.56]
Casp8 (12370): caspase-8 isoform 1 [K04398; EC 3.4.22.61]
Casp9 (12371): caspase-9 isoform 1 precursor [K04399; EC 3.4.22.62]
Rb1cc1 (12421): RB1-inducible coiled-coil protein 1 [K17589]
Clta (12757): clathrin light chain A isoform a [K04644]
Cox4i1 (12857): cytochrome c oxidase subunit 4 isoform 1, mitochondrial isoform 2 [K02263]
Cox5a (12858): cytochrome c oxidase subunit 5A, mitochondrial precursor [K02264]
Cox5b (12859): cytochrome c oxidase subunit 5B, mitochondrial [K02265]
Cox6a1 (12861): cytochrome c oxidase subunit 6A1, mitochondrial [K02266]
Cox6a2 (12862): cytochrome c oxidase subunit 6A2, mitochondrial precursor [K02266]
Cox6c (12864): cytochrome c oxidase subunit 6C [K02268]
Cox7a1 (12865): cytochrome c oxidase subunit 7A1, mitochondrial isoform 2 precursor [K02270]
Cox7a2 (12866): cytochrome c oxidase subunit 7A2, mitochondrial precursor [K02270]
Cox7c (12867): cytochrome c oxidase subunit 7C, mitochondrial precursor [K02272]
Cox8a (12868): cytochrome c oxidase subunit 8A, mitochondrial precursor [K02273]
Cox8b (12869): cytochrome c oxidase subunit 8B, mitochondrial precursor [K02273]
Creb1 (12912): cyclic AMP-responsive element-binding protein 1 isoform A [K05870]
Creb3 (12913): cyclic AMP-responsive element-binding protein 3 [K09048]
Crebbp (12914): histone lysine acetyltransferase CREBBP [K04498; EC 2.3.1.48]
Cycs (13063): cytochrome c, somatic [K08738]
Cyct (13067): cytochrome c, testis-specific [K08738]
Dctn1 (13191): dynactin subunit 1 isoform 1 [K04648]
Dlg4 (13385): disks large homolog 4 isoform 1 [K11828]
Dnah11 (13411): dynein axonemal heavy chain 11 [K10408]
Dnah8 (13417): dynein axonemal heavy chain 8 [K10408]
Gnaq (14682): guanine nucleotide-binding protein G(q) subunit alpha [K04634]
Gpx1 (14775): glutathione peroxidase 1 isoform 1 [K00432; EC 1.11.1.9]
Gpx2 (14776): glutathione peroxidase 2 [K00432; EC 1.11.1.9]
Gpx3 (14778): glutathione peroxidase 3 isoform 1 precursor [K00432; EC 1.11.1.9]
Gpx5 (14780): epididymal secretory glutathione peroxidase precursor [K00432; EC 1.11.1.9]
Gria1 (14799): glutamate receptor 1 isoform 1 precursor [K05197]
Gria2 (14800): glutamate receptor 2 isoform 1 precursor [K05198]
Gria4 (14802): glutamate receptor 4 isoform 2 precursor [K05200]
Grin1 (14810): glutamate receptor ionotropic, NMDA 1 isoform 1 precursor [K05208]
Grin2b (14812): glutamate receptor ionotropic, NMDA 2B precursor [K05210]
Hap1 (15114): huntingtin-associated protein 1 isoform B [K04647]
Hdac2 (15182): histone deacetylase 2 [K06067; EC 3.5.1.98]
Htt (15194): huntingtin [K04533]
Itpr1 (16438): inositol 1,4,5-trisphosphate receptor type 1 [K04958]
Kcnj10 (16513): ATP-sensitive inward rectifier potassium channel 10 [K05003]
Kif5a (16572): kinesin heavy chain isoform 5A [K10396; EC 5.6.1.3]
Kif5b (16573): kinesin-1 heavy chain [K10396; EC 5.6.1.3]
Kif5c (16574): kinesin heavy chain isoform 5C [K10396; EC 5.6.1.3]
Klc1 (16593): kinesin light chain 1 isoform 1B [K10407]
Klc2 (16594): kinesin light chain 2 isoform 1 [K10407]
Bbc3 (170770): bcl-2-binding component 3 isoform a [K10132]
Psmd7 (17463): 26S proteasome non-ATPase regulatory subunit 7 [K03038]
mt-Atp6 (17705): ATP synthase F0 subunit 6 [K02126]
mt-Atp8 (17706): ATP synthase F0 subunit 8 [K02125]
mt-Co1 (17708): cytochrome c oxidase subunit I [K02256; EC 7.1.1.9]
mt-Co2 (17709): cytochrome c oxidase subunit II [K02261]
mt-Co3 (17710): cytochrome c oxidase subunit III [K02262]
mt-Cytb (17711): cytochrome b [K00412]
mt-Nd1 (17716): NADH dehydrogenase subunit 1 [K03878; EC 7.1.1.2]
mt-Nd2 (17717): NADH dehydrogenase subunit 2 [K03879; EC 7.1.1.2]
mt-Nd3 (17718): NADH dehydrogenase subunit 3 [K03880; EC 7.1.1.2]
mt-Nd4 (17719): NADH dehydrogenase subunit 4 [K03881; EC 7.1.1.2]
mt-Nd4l (17720): NADH dehydrogenase subunit 4L [K03882; EC 7.1.1.2]
mt-Nd5 (17721): NADH dehydrogenase subunit 5 [K03883; EC 7.1.1.2]
mt-Nd6 (17722): NADH dehydrogenase subunit 6 [K03884; EC 7.1.1.2]
Polr2k (17749): DNA-directed RNA polymerases I, II, and III subunit RPABC4 isoform b [K03009]
Ndufa2 (17991): NADH dehydrogenase [ubiquinone] 1 alpha subcomplex subunit 2 [K03946]
Coxfa4 (17992): cytochrome c oxidase subunit NDUFA4 [K03948]
Ndufs4 (17993): NADH dehydrogenase [ubiquinone] iron-sulfur protein 4, mitochondrial [K03937]
Ndufv1 (17995): NADH dehydrogenase [ubiquinone] flavoprotein 1, mitochondrial precursor [K03942; EC 7.1.1.2]
Nrf1 (18181): nuclear respiratory factor 1 isoform a [K11831]
Plcb1 (18795): 1-phosphatidylinositol 4,5-bisphosphate phosphodiesterase beta-1 isoform 1 [K05858; EC 3.1.4.11]
Plcb2 (18796): 1-phosphatidylinositol 4,5-bisphosphate phosphodiesterase beta-2 isoform a [K05858; EC 3.1.4.11]
Plcb3 (18797): 1-phosphatidylinositol 4,5-bisphosphate phosphodiesterase beta-3 isoform a [K05858; EC 3.1.4.11]
Plcb4 (18798): 1-phosphatidylinositol 4,5-bisphosphate phosphodiesterase beta-4 isoform a [K05858; EC 3.1.4.11]
Pparg (19016): peroxisome proliferator-activated receptor gamma isoform 1 [K08530]
Ppargc1a (19017): peroxisome proliferator-activated receptor gamma coactivator 1-alpha isoform a [K07202]
Psma2 (19166): proteasome subunit alpha type-2 [K02726; EC 3.4.25.1]
Psma3 (19167): proteasome subunit alpha type-3 isoform a [K02727; EC 3.4.25.1]
Psmb1 (19170): proteasome subunit beta type-1 [K02732; EC 3.4.25.1]
Psmb4 (19172): proteasome subunit beta type-4 [K02736; EC 3.4.25.1]
Psmb5 (19173): proteasome subunit beta type-5 [K02737; EC 3.4.25.1]
Psmb6 (19175): proteasome subunit beta type-6 [K02738; EC 3.4.25.1]
Psmb7 (19177): proteasome subunit beta type-7 precursor [K02739; EC 3.4.25.1]
Psmc1 (19179): 26S proteasome regulatory subunit 4 [K03062]
Psmc2 (19181): 26S proteasome regulatory subunit 7 [K03061]
Psmc3 (19182): 26S proteasome regulatory subunit 6A [K03065]
Psmc5 (19184): 26S proteasome regulatory subunit 8 [K03066]
Psmd4 (19185): 26S proteasome non-ATPase regulatory subunit 4 isoform 2 [K03029]
Rest (19712): RE1-silencing transcription factor [K09222]
Polr2a (20020): DNA-directed RNA polymerase II subunit RPB1 [K03006; EC 2.7.7.6]
Polr2c (20021): DNA-directed RNA polymerase II subunit RPB3 [K03011]
Polr2j (20022): DNA-directed RNA polymerase II subunit RPB11 [K03008]
Sem1 (20422): 26S proteasome complex subunit SEM1 [K10881]
Cox7a2l (20463): cytochrome c oxidase subunit 7A-related protein, mitochondrial isoform 2 [K02270]
Sin3a (20466): paired amphipathic helix protein Sin3a isoform 1 [K11644]
Slc1a2 (20511): excitatory amino acid transporter 2 isoform 1 [K05613]
Slc1a3 (20512): excitatory amino acid transporter 1 [K05614]
Sod1 (20655): superoxide dismutase [Cu-Zn] [K04565; EC 1.15.1.1]
Sod2 (20656): superoxide dismutase [Mn], mitochondrial precursor [K04564; EC 1.15.1.1]
Sp1 (20683): transcription factor Sp1 [K04684]
Creb3l2 (208647): cyclic AMP-responsive element-binding protein 3-like protein 2 [K09048]
Creb3l3 (208677): cyclic AMP-responsive element-binding protein 3-like protein 3 [K09048]
Stx1a (20907): syntaxin-1A isoform 1 [K04560]
Tbp (21374): TATA-box-binding protein [K03120]
Hip1 (215114): huntingtin-interacting protein 1 isoform 1 [K04559]
Psmd2 (21762): 26S proteasome non-ATPase regulatory subunit 2 [K03028]
Tfam (21780): transcription factor A, mitochondrial precursor [K11830]
Rcor1 (217864): REST corepressor 1 [K11829]
Tgm2 (21817): protein-glutamine gamma-glutamyltransferase 2 [K05625; EC 2.3.2.13]
Traf2 (22030): TNF receptor-associated factor 2 isoform b [K03173; EC 2.3.2.27]
Trp53 (22059): cellular tumor antigen p53 isoform a [K04451]
Psmd3 (22123): 26S proteasome non-ATPase regulatory subunit 3 [K03033]
Tuba1a (22142): tubulin alpha-1A chain [K07374]
Tuba1b (22143): tubulin alpha-1B chain [K07374]
Tuba3a (22144): tubulin alpha-3 chain [K07374]
Tuba4a (22145): tubulin alpha-4A chain isoform 1 [K07374]
Tuba1c (22146): tubulin alpha-1C chain [K07374]
Tuba3b (22147): tubulin alpha-3 chain [K07374]
Tubb2a (22151): tubulin beta-2A chain [K07375]
Tubb3 (22152): tubulin beta-3 chain [K07375]
Tubb4a (22153): tubulin beta-4A chain [K07375]
Tubb5 (22154): tubulin beta-5 chain [K07375]
Ucp1 (22227): mitochondrial brown fat uncoupling protein 1 [K08769]
Ulk1 (22241): serine/threonine-protein kinase ULK1 isoform 1 [K21357; EC 2.7.11.1]
Uqcrq (22272): cytochrome b-c1 complex subunit 8 [K00418]
Uqcrc1 (22273): cytochrome b-c1 complex subunit 1, mitochondrial precursor [K00414]
Vdac1 (22333): voltage-dependent anion-selective channel protein 1 isoform 1 [K05862]
Vdac2 (22334): voltage-dependent anion-selective channel protein 2 [K15040]
Vdac3 (22335): voltage-dependent anion-selective channel protein 3 isoform 2 [K15041]
Dctn6 (22428): dynactin subunit 6 isoform 2 [K10428]
Pik3c3 (225326): phosphatidylinositol 3-kinase catalytic subunit type 3 [K00914; EC 2.7.1.137]
Ndufs8 (225887): NADH dehydrogenase [ubiquinone] iron-sulfur protein 8, mitochondrial [K03941; EC 7.1.1.2]
Ndufs2 (226646): NADH dehydrogenase [ubiquinone] iron-sulfur protein 2, mitochondrial isoform 1 [K03935; EC 7.1.1.2]
Actr1b (226977): beta-centractin isoform b [K16575]
Dnah7b (227058): dynein, axonemal, heavy chain 7B [K10408]
Ndufs1 (227197): NADH-ubiquinone oxidoreductase 75 kDa subunit, mitochondrial precursor [K03934; EC 7.1.1.2]
Tbpl2 (227606): TATA box-binding protein-like 2 isoform 1 [K03120]
Tubb4b (227613): tubulin beta-4B chain [K07375]
Atp5mc3 (228033): ATP synthase F(0) complex subunit C3, mitochondrial isoform a precursor [K02128]
Ambra1 (228361): activating molecule in BECN1-regulated autophagy protein 1 isoform 1 [K17985]
Taf4 (228980): transcription initiation factor TFIID subunit 4 [K03129]
Ndufb6 (230075): NADH dehydrogenase [ubiquinone] 1 beta subcomplex subunit 6 [K03962]
Polr2b (231329): DNA-directed RNA polymerase II subunit RPB2 [K03010; EC 2.7.7.6]
Creb5 (231991): cyclic AMP-responsive element-binding protein 5 isoform 1 [K09047]
Ap2s1 (232910): AP-2 complex subunit sigma [K11827]
Klc3 (232943): kinesin light chain 3 isoform a [K10407]
Tbpl1 (237336): TATA box-binding protein-like 1 isoform 1 [K03120]
Dnah9 (237806): dynein axonemal heavy chain 9 [K10408]
Tubal3 (238463): tubulin alpha chain-like 3 isoform 1 [K07374]
Psmc4 (23996): 26S proteasome regulatory subunit 6B [K03063]
Psmd13 (23997): 26S proteasome non-ATPase regulatory subunit 13 [K03039]
Dnah14 (240960): dynein axonemal heavy chain 14 [K10408]
Polr2h (245841): DNA-directed RNA polymerases I, II, and III subunit RPABC3 isoform 1 [K03016]
Map2k7 (26400): dual specificity mitogen-activated protein kinase kinase 7 isoform 4 [K04431; EC 2.7.12.2]
Map3k5 (26408): mitogen-activated protein kinase kinase kinase 5 [K04426; EC 2.7.11.25]
Mapk10 (26414): mitogen-activated protein kinase 10 isoform 1 [K04440; EC 2.7.11.24]
Mapk8 (26419): mitogen-activated protein kinase 8 isoform 1 [K04440; EC 2.7.11.24]
Mapk9 (26420): mitogen-activated protein kinase 9 isoform beta2 [K04440; EC 2.7.11.24]
Creb3l1 (26427): cyclic AMP-responsive element-binding protein 3-like protein 1 [K09048]
Psma1 (26440): proteasome subunit alpha type-1 [K02725; EC 3.4.25.1]
Psma4 (26441): proteasome subunit alpha type-4 isoform 1 [K02728; EC 3.4.25.1]
Psma5 (26442): proteasome subunit alpha type-5 [K02729; EC 3.4.25.1]
Psma6 (26443): proteasome subunit alpha type-6 isoform 1 [K02730; EC 3.4.25.1]
Psma7 (26444): proteasome subunit alpha type-7 isoform 1 [K02731; EC 3.4.25.1]
Psmb2 (26445): proteasome subunit beta type-2 isoform 1 [K02734; EC 3.4.25.1]
Psmb3 (26446): proteasome subunit beta type-3 [K02735; EC 3.4.25.1]
Map3k10 (269881): mitogen-activated protein kinase kinase kinase 10 [K04418; EC 2.7.11.25]
Atp5po (28080): ATP synthase subunit O, mitochondrial precursor [K02137]
Ulk2 (29869): serine/threonine-protein kinase ULK2 [K08269; EC 2.7.11.1]
Dnah2 (327954): dynein axonemal heavy chain 2 isoform 2 [K10408]
Ep300 (328572): histone acetyltransferase p300 [K04498; EC 2.3.1.48]
Atg2a (329015): autophagy-related protein 2 homolog A isoform 2 [K17906]
Dnah6 (330355): dynein axonemal heavy chain 6 [K10408]
Cox6b2 (333182): cytochrome c oxidase subunit 6B2 isoform 1 [K02267]
Dnah3 (381917): dynein axonemal heavy chain 3 [K10408]
Ndufs6 (407785): NADH dehydrogenase [ubiquinone] iron-sulfur protein 6, mitochondrial isoform 1 precursor [K03939]
Coxfa4l2 (407790): NADH dehydrogenase [ubiquinone] 1 alpha subcomplex subunit 4-like 2 [K03948]
Dnai2 (432611): dynein axonemal intermediate chain 2 [K11143]
Hdac1 (433759): histone deacetylase 1 [K06067; EC 3.5.1.98]
Atg13 (51897): autophagy-related protein 13 isoform 4 [K08331]
Wipi1 (52639): WD repeat domain phosphoinositide-interacting protein 1 [K17908]
Dctn3 (53598): dynactin subunit 3 isoform A [K10425]
Gria3 (53623): glutamate receptor 3 isoform a precursor [K05199]
Tuba8 (53857): tubulin alpha-8 chain [K07374]
Actr1a (54130): alpha-centractin isoform 1 [K16575]
Dnal4 (54152): dynein axonemal light chain 4 isoform 1 [K10412]
Ndufa1 (54405): NADH dehydrogenase [ubiquinone] 1 alpha subcomplex subunit 1 [K03945]
Tubb1 (545486): tubulin beta-1 chain [K07375]
Dnah10 (56087): dynein axonemal heavy chain 10 [K10408]
Becn1 (56208): beclin-1 isoform 1 [K08334]
Adrm1 (56436): proteasomal ubiquitin receptor ADRM1 [K06691]
Actr10 (56444): actin-related protein 10 [K16576]
Mtor (56717): serine/threonine-protein kinase mTOR [K07203; EC 2.7.11.1]
Psmd8 (57296): 26S proteasome non-ATPase regulatory subunit 8 [K03031]
Psmd14 (59029): 26S proteasome non-ATPase regulatory subunit 14 [K03030]
Dctn5 (59288): dynactin subunit 5 [K10427]
Ndufs5 (595136): NADH dehydrogenase [ubiquinone] iron-sulfur protein 5 [K03938]
Ndufs6b (623286): NADH dehydrogenase [ubiquinone] iron-sulfur protein 6, mitochondrial-like [K03939]
Dnah7a (627872): dynein, axonemal, heavy chain 7A [K10408]
Nrbf2 (641340): nuclear receptor-binding factor 2 isoform 1 [K21246]
Atp5f1d (66043): ATP synthase subunit delta, mitochondrial isoform 1 precursor [K02134]
Ndufb5 (66046): NADH dehydrogenase [ubiquinone] 1 beta subcomplex subunit 5, mitochondrial precursor [K03961]
Sdhc (66052): succinate dehydrogenase cytochrome b560 subunit, mitochondrial precursor [K00236]
Ndufa3 (66091): NADH dehydrogenase [ubiquinone] 1 alpha subcomplex subunit 3 [K03947]
Ndufa9 (66108): NADH dehydrogenase [ubiquinone] 1 alpha subcomplex subunit 9, mitochondrial precursor [K03953]
Cox7b (66142): cytochrome c oxidase subunit 7B, mitochondrial precursor [K02271]
Uqcr10 (66152): cytochrome b-c1 complex subunit 9 isoform 1 [K00419]
Ndufb9 (66218): NADH dehydrogenase [ubiquinone] 1 beta subcomplex subunit 9 isoform 1 [K03965]
Ndufc1 (66377): NADH dehydrogenase [ubiquinone] 1 subunit C1, mitochondrial precursor [K03967]
Psmd6 (66413): 26S proteasome non-ATPase regulatory subunit 6 [K03037]
Ndufa12 (66414): NADH dehydrogenase [ubiquinone] 1 alpha subcomplex subunit 12 isoform 1 [K11352]
Ndufa7 (66416): NADH dehydrogenase [ubiquinone] 1 alpha subcomplex subunit 7 [K03951]
Polr2e (66420): DNA-directed RNA polymerases I, II, and III subunit RPABC1 [K03013]
Cyc1 (66445): cytochrome c1, heme protein, mitochondrial [K00413]
Polr2l (66491): DNA-directed RNA polymerases I, II, and III subunit RPABC5 [K03007]
Ndufb3 (66495): NADH dehydrogenase [ubiquinone] 1 beta subcomplex subunit 3 [K03959]
Uqcrh (66576): cytochrome b-c1 complex subunit 6, mitochondrial [K00416]
Uqcr11 (66594): cytochrome b-c1 complex subunit 10 [K00420]
Uqcrfs1 (66694): cytochrome b-c1 complex subunit Rieske, mitochondrial [K00411; EC 7.1.1.8]
Ndufb7 (66916): NADH dehydrogenase [ubiquinone] 1 beta subcomplex subunit 7 [K03963]
Sdhd (66925): succinate dehydrogenase [ubiquinone] cytochrome b small subunit, mitochondrial [K00237]
Sdha (66945): succinate dehydrogenase [ubiquinone] flavoprotein subunit, mitochondrial precursor [K00234; EC 1.3.5.1]
Psmd12 (66997): 26S proteasome non-ATPase regulatory subunit 12 [K03035]
Uqcrc2 (67003): cytochrome b-c1 complex subunit 2, mitochondrial precursor [K00415]
Psmc6 (67089): 26S proteasome regulatory subunit 10B isoform 1 [K03064]
Atp5f1e (67126): ATP synthase subunit epsilon, mitochondrial [K02135]
Ndufa6 (67130): NADH dehydrogenase [ubiquinone] 1 alpha subcomplex subunit 6 [K03950]
Psmd9 (67151): 26S proteasome non-ATPase regulatory subunit 9 [K06693]
Ndufa13 (67184): NADH dehydrogenase [ubiquinone] 1 alpha subcomplex subunit 13 [K11353]
Ndufb8 (67264): NADH dehydrogenase [ubiquinone] 1 beta subcomplex subunit 8, mitochondrial isoform 1 precursor [K03964]
Ndufa10 (67273): NADH dehydrogenase [ubiquinone] 1 alpha subcomplex subunit 10, mitochondrial precursor [K03954]
Cltc (67300): clathrin heavy chain 1 isoform 2 [K04646]
Gpx7 (67305): glutathione peroxidase 7 precursor [K00432; EC 1.11.1.9]
Uqcrb (67530): cytochrome b-c1 complex subunit 7 [K00417]
Dctn4 (67665): dynactin subunit 4 isoform 2 [K10426]
Sdhb (67680): succinate dehydrogenase [ubiquinone] iron-sulfur subunit, mitochondrial isoform 1 precursor [K00235; EC 1.3.5.1]
Polr2g (67710): DNA-directed RNA polymerase II subunit RPB7 [K03015]
Atp5mc2 (67942): ATP synthase F(0) complex subunit C2, mitochondrial precursor [K02128]
Tubb6 (67951): tubulin beta-6 chain [K07375]
Atg101 (68118): autophagy-related protein 101 [K19730]
Ndufb4 (68194): NADH dehydrogenase [ubiquinone] 1 beta subcomplex subunit 4 [K03960]
Ndufc2 (68197): NADH dehydrogenase [ubiquinone] 1 subunit C2 [K03968]
Ndufb2 (68198): NADH dehydrogenase [ubiquinone] 1 beta subcomplex subunit 2, mitochondrial precursor [K03958]
Ndufa5 (68202): NADH dehydrogenase [ubiquinone] 1 alpha subcomplex subunit 5 isoform 1 [K03949]
Ndufb10 (68342): NADH dehydrogenase [ubiquinone] 1 beta subcomplex subunit 10 [K03966]
Ndufs3 (68349): NADH dehydrogenase [ubiquinone] iron-sulfur protein 3, mitochondrial precursor [K03936; EC 7.1.1.2]
Ndufa8 (68375): NADH dehydrogenase [ubiquinone] 1 alpha subcomplex subunit 8 [K03952]
Dnai1 (68922): dynein axonemal intermediate chain 1 [K10409]
Psmd11 (69077): 26S proteasome non-ATPase regulatory subunit 11 [K03036]
Polr2d (69241): DNA-directed RNA polymerase II subunit RPB4 isoform 1 [K03012]
Gpx8 (69590): probable glutathione peroxidase 8 isoform 1 [K00432; EC 1.11.1.9]
Dctn2 (69654): dynactin subunit 2 isoform 3 [K10424]
Polr2f (69833): DNA-directed RNA polymerases I, II, and III subunit RPABC2 [K03014]
Ndufa11 (69875): NADH dehydrogenase [ubiquinone] 1 alpha subcomplex subunit 11 [K03956]
Polr2i (69920): DNA-directed RNA polymerase II subunit RPB9 [K03017]
Dnah17 (69926): dynein axonemal heavy chain 17 [K10408]
Psmd1 (70247): 26S proteasome non-ATPase regulatory subunit 1 [K03032]
Ndufab1 (70316): acyl carrier protein, mitochondrial precursor [K03955]
Atp5pd (71679): ATP synthase subunit d, mitochondrial [K02138]
Ap2b1 (71770): AP-2 complex subunit beta isoform b [K11825]
Taf4b (72504): transcription initiation factor TFIID subunit 4B isoform 1 [K03129]
Ndufv2 (72900): NADH dehydrogenase [ubiquinone] flavoprotein 2, mitochondrial isoform 1 precursor [K03943; EC 7.1.1.2]
Slc25a31 (73333): ADP/ATP translocase 4 [K05863]
Psma8 (73677): proteasome subunit alpha type-8 isoform 1 [K02731; EC 3.4.25.1]
Tubb2b (73710): tubulin beta-2B chain [K07375]
Ift57 (73916): intraflagellar transport protein 57 homolog [K04638]
Cltb (74325): clathrin light chain B isoform a [K04645]
Klc4 (74764): kinesin light chain 4 [K10407]
Wipi2 (74781): WD repeat domain phosphoinositide-interacting protein 2 isoform 1 [K17908]
Ndufs7 (75406): NADH dehydrogenase [ubiquinone] iron-sulfur protein 7, mitochondrial isoform 1 precursor [K03940; EC 7.1.1.2]
Cox8c (75483): cytochrome c oxidase subunit 8C, mitochondrial [K02273]
Gpx6 (75512): glutathione peroxidase 6 precursor [K00432; EC 1.11.1.9]
Dnali1 (75563): axonemal dynein light intermediate polypeptide 1 [K10410]
Pik3r4 (75669): phosphoinositide 3-kinase regulatory subunit 4 [K08333; EC 2.7.11.1]
Atg2b (76559): autophagy-related protein 2 homolog B isoform 1 [K17906]
Cox7b2 (78174): cytochrome c oxidase subunit VIIb2 [K02271]
Creb3l4 (78284): cyclic AMP-responsive element-binding protein 3-like protein 4 isoform 1 [K09048]
Ndufv3 (78330): NADH dehydrogenase [ubiquinone] flavoprotein 3, mitochondrial isoform 2 [K03944]
Ern1 (78943): serine/threonine-protein kinase/endoribonuclease IRE1 precursor [K08852; EC 2.7.11.1, 3.1.26.-]
Cox4i2 (84682): cytochrome c oxidase subunit 4 isoform 2, mitochondrial isoform 2 precursor [K02263]

## Compounds on the reference map, across all species
L-Glutamate; Calcium cation; Potassium cation; D-myo-Inositol 1,4,5-trisphosphate; Sodium cation; 1-Phosphatidyl-1D-myo-inositol 3-phosphate

## Diseases
Huntington disease (H00059)

## Related pathways
Oxidative phosphorylation; RNA polymerase; Basal transcription factors; Proteasome; Calcium signaling pathway; p53 signaling pathway; Autophagy - animal; Protein processing in endoplasmic reticulum; Endocytosis; Apoptosis; Glutamatergic synapse

## References
Landles C and Bates GP. Huntingtin and the molecular pathogenesis of Huntington's disease. Fourth in molecular medicine review series. EMBO Rep 5:958-63 (2004) doi:10.1038/sj.embor.7400250
Borrell-Pages M et al. Huntington's disease: from huntingtin function and dysfunction to therapeutic strategies. Cell Mol Life Sci 63:2642-60 (2006) doi:10.1007/s00018-006-6242-0
Bossy-Wetzel E et al. Mutant huntingtin and mitochondrial dysfunction. Trends Neurosci 31:609-16 (2008) doi:10.1016/j.tins.2008.09.004
Cattaneo E et al. Normal huntingtin function: an alternative approach to Huntington's disease. Nat Rev Neurosci 6:919-30 (2005) doi:10.1038/nrn1806
Bezprozvanny I and Hayden MR. Deranged neuronal calcium signaling and Huntington disease. Biochem Biophys Res Commun 322:1310-7 (2004) doi:10.1016/j.bbrc.2004.08.035
Sawa A et al. Mechanisms of neuronal cell death in Huntington's disease. Cytogenet Genome Res 100:287-95 (2003) doi:10.1159/000072864
Ross CA. Polyglutamine pathogenesis: emergence of unifying mechanisms for Huntington's disease and related disorders. Neuron 35:819-22 (2002) doi:10.1016/S0896-6273(02)00872-3
Ross CA. Huntington's disease: new paths to pathogenesis. Cell 118:4-7 (2004) doi:10.1016/j.cell.2004.06.022
Coffey ET. Nuclear and cytosolic JNK signalling in neurons. Nat Rev Neurosci 15:285-99 (2014) doi:10.1038/nrn3729
Morfini GA et al. Pathogenic huntingtin inhibits fast axonal transport by activating JNK3 and phosphorylating kinesin. Nat Neurosci 12:864-71 (2009) doi:10.1038/nn.2346
Kumar P et al. Ion Channels in Neurological Disorders. Adv Protein Chem Struct Biol 103:97-136 (2016) doi:10.1016/bs.apcsb.2015.10.006
Proft J and Weiss N. Rectifying rectifier channels in Huntington disease. Commun Integr Biol 7:e29410 (2014) doi:10.4161/cib.29410
Tang TS et al. Disturbed Ca2+ signaling and apoptosis of medium spiny neurons in Huntington's disease. Proc Natl Acad Sci U S A 102:2602-7 (2005) doi:10.1073/pnas.0409402102
Mackay JP et al. Cause or compensation?-Altered neuronal Ca(2+) handling in Huntington's disease. CNS Neurosci Ther 24:301-310 (2018) doi:10.1111/cns.12817
Mattson MP. Accomplices to neuronal death. Nature 415:377-9 (2002) doi:10.1038/415377a
McGill JK and Beal MF. PGC-1alpha, a new therapeutic target in Huntington's disease? Cell 127:465-8 (2006) doi:10.1016/j.cell.2006.10.023
Intihar TA et al. Mitochondrial Dysfunction in Huntington's Disease; Interplay Between HSF1, p53 and PGC-1alpha Transcription Factors. Front Cell Neurosci 13:103 (2019) doi:10.3389/fncel.2019.00103
La Spada AR and Morrison RS. The power of the dark side: Huntington's disease protein and p53 form a deadly alliance. Neuron 47:1-3 (2005) doi:10.1016/j.neuron.2005.06.023
Lesort M et al. Does tissue transglutaminase play a role in Huntington's disease? Neurochem Int 40:37-52 (2002) doi:10.1016/S0197-0186(01)00059-6
Bae BI et al. p53 mediates cellular dysfunction and behavioral abnormalities in Huntington's disease. Neuron 47:29-41 (2005) doi:10.1016/j.neuron.2005.06.005
Li SH et al. Interaction of Huntington disease protein with transcriptional activator Sp1. Mol Cell Biol 22:1277-87 (2002) doi:10.1128/MCB.22.5.1277-1287.2002
Vidal RL et al. Targeting autophagy in neurodegenerative diseases. Trends Pharmacol Sci 35:583-91 (2014) doi:10.1016/j.tips.2014.09.002
Shibata M et al. Regulation of intracellular accumulation of mutant Huntingtin by Beclin 1. J Biol Chem 281:14474-85 (2006) doi:10.1074/jbc.M600364200
